Pathway: Streptomycin biosynthesis - Occallatibacter riparius
KEGG pathway orp00521
Organism: Occallatibacter riparius (Prokaryotes > Bacteria > Acidobacteriota > Occallatibacter)
Genes are placed on KEGG's reference pathway by orthology. The organism may not use every step.
Only part of this genome's gene assignments is listed here.
Class: Metabolism > Biosynthesis of other secondary metabolites

[Reactions]
* dTDP-4-oxo-6-deoxy-D-glucose <=> dTDP-4-dehydro-beta-L-rhamnose (R06514, EC 5.1.3.13). Catalysed by dTDP-4-dehydrorhamnose 3,5-epimerase: rfbC (MOP44_09355).
* D-Glucose 6-phosphate <=> 1D-myo-Inositol 3-phosphate (R07324, EC 5.5.1.4). Catalysed by myo-inositol-1-phosphate synthase: MOP44_17855.
* D-Glucose => D-Glucose 6-phosphate. ATP + D-Glucose <=> ADP + D-Glucose 6-phosphate (R00299, EC 2.7.1.2). Catalysed by glucokinase: glk (MOP44_00115).
